EMBL GEMs Gracilibacillus ureilyticus CGMCC 1 7727: Exchange and demand reactions
Organism: Gracilibacillus ureilyticus CGMCC 1 7727
193 reactions.

Boundary reactions, extracellular space, both ways: D-Glucose; H2O; 2-Dehydro-D-gluconate; H+; 2 Hydroxymethyl phenol; 2-Phosphoglycolate; L-Leucine; 3'-AMP; 3'-cmp; 3'-GMP; 3-Methylbutanoic acid; 3-Oxoadipate; L-alanine-D-glutamate-meso-2,6-diaminoheptanedioate; 3'-UMP; 4-Hydroxybenzaldehyde; 4-Hydroxybenzoate; L-Alanine; Chloride; L-Arabinose; L Arabinitol; 4-Aminobutanoate; Acetoacetate; Acetaldehyde; Acetate; Choline; Phosphate; Riboflavin; Adenosine; Ammonium; L-Malate; D-Alanyl-D-alanine; L-Asparagine; L-Cysteine; D-Alanine; L-Glutamine; Cys-Gly; Maltose; Maltotriose; Starch n=1200 repeat units (300 repeat units amylose, 900 repeat units amylopectin, corresponds to potatoe starch); Amylose (n=300 repeat units, alpha-1,4-glc); N-Acetyl-D-glucosamine(anhydrous)N-Acetylmuramic acid; D Arabinose; Fe3+; Arbutin; L-Lysine; L-Phenylalanine; Potassium; L-Proline; Beta-Alanine; Cellobiose; Methanol; Alpha Methyl D glucoside; Beta Methylglucoside; R R 2 3 Butanediol; Butanesulfonate; Butyrate (n-C4:0); Benzyl alcohol; Benzoate; Calcium; 1,5-Diaminopentane; Magnesium; Mn2+; Co2+; Zinc; Succinate; Formate; Oxalate; CO2; L-Carnitine; Cu2+; O2; L-Glutamate; Cytidine; Deoxyadenosine; DAMP; DCMP; Deoxycytidine; D-Lactate; Deoxyribose; Deoxyuridine; Ethanolamine; Ethanol; H2; Fe2+; Folate; D-Fructose; L-Fucose; Sn-Glycero-3-phosphocholine; Sn-Glycero-3-phosphoethanolamine; D-Galactose; D-Galactonate; Galactitol; D-Glucosamine; Reduced glutathione; D-Gluconate; D Gluconate; D-Glucuronate; Beta-1,3/1,4-glucan (Barley, n=6, Glc beta1->3,4 Glc); Beta-1,3/1,4-glucan (Barley, n=4, Glc beta1->3,4 Glc); Glycerol 3-phosphate; D-Glyceraldehyde; Glycine betaine; Glycolate; Glycogen (n=1500 repeat units) (glc alpha 1,4/6 glc); Glycerol; Oxidized glutathione; Hydrogen peroxide; Guanine; Hydrogen sulfide; Protoheme; Hexanesulfonate; L-Histidine; 4-Hydroxyphenylacetate; Hydroquinone; Hypoxanthine; Hexanoate (n-C6:0); Taurine; L-Isoleucine; Myo-Inositol; Alpha L Arabinan; Lactose; L-Lactate; Laminaribiose; Laminarin (n=30 repeat units, beta -1,3 glc); Maltoheptaose; D-Mannose; Mannotetraose; Two linked disacharide pentapeptide murein units (uncrosslinked, middle of chain); Two disacharide linked murein units, pentapeptide crosslinked tetrapeptide (A2pm->D-ala) (middle of chain); Two disacharide linked murein units, pentapeptide corsslinked tripeptide (A2pm->A2pm) (middle of chain); Three linked disacharide pentapeptide murein units (uncrosslinked, middle of chain); Three disacharide linked murein units (pentapeptide crosslinked tetrapeptide (A2pm->D-ala) tetrapeptide corsslinked tetrapeptide (A2pm->D-ala)) (middle of chain); Two disacharide linked murein units, tetrapeptide corsslinked tetrapeptide (A2pm->D-ala) (middle of chain); Three disacharide linked murein units (tetrapeptide crosslinked tetrapeptide (A2pm->D-ala) & tetrapeptide corsslinked tetrapeptide (A2pm->D-ala)) (middle of chain); Two linked disacharide pentapeptide and tetrapeptide murein units (uncrosslinked, middle of chain); Two linked disacharide tetrapeptide murein units (uncrosslinked, middle of chain); Two linked disacharide tetrapeptide and tripeptide murein units (uncrosslinked, middle of chain); Two linked disacharide pentapeptide and tripeptide murein units (uncrosslinked, middle of chain); Melibiose; L-Methionine; L Methionine S oxide; D-Mannitol; Molybdate; Undecaprenyl-diphospho-N-acetylmuramoyl-(N-acetylglucosamine)-L-ala-D-glu-meso-2,6-diaminopimeloyl-D-ala-D-ala; Undecaprenyl diphosphate; Methanesulfonate; NMN; Nitrite; UMP; N Ribosylnicotinamide C11H15N2O5.
Boundary reactions, extracellular space, both ways: Nitrate; Nitric oxide; Uridine; Phenylacetic acid; (R)-Pantothenate; Propanal; Propionate (n-C3:0); Putrescine; Pullulan (n=1200 repeat units, alpha-1,4 and alph-1,6 bounds); Pyruvate; Sulfate; L-Tryptophan; L-Tyrosine; L-Valine; Raffinose; Ribitol; Spermidine; Urea; D-Ribose; L-Rhamnose; Salicin; D-Sorbitol; Sulfite; Sulfur; Sucrose; D-tartrate; Thiamin; Thymidine; Toluene; Trehalose; Undecaprenyl phosphate; Uracil; Xanthine; Xylan (12 backbone units, 3 glcur side chain); Xylan (4 backbone units, 1 glcur side chain); Xylan (8 backbone units, 2 glcur side chain); Xylotriose; D-Xylose; Xylobiose; L-Xylulose.
Boundary reactions, cytosol, leaves the system: Bis-molybdopterin guanine dinucleotide; (2R,4S)-2-methyl-2,3,3,4-tetrahydroxytetrahydrofuran; Siroheme.